One subsystem of EMBL GEMs Gracilibacillus orientalis CGMCC 1 4250, a genome-scale metabolic model of Gracilibacillus orientalis CGMCC 1 4250: 3 reactions and 3 genes.
The model file names no subsystems; reactions are grouped by the subsystem or pathway that their identifiers have in BiGG, VMH, KEGG or MetaCyc, so a group may be only a fragment of its pathway.

1. D Fructose 1 phosphate D glyceraldehyde 3 phosphate lyase, EC 4.1.2.13
   D-Fructose 1-phosphate <=> Dihydroxyacetone phosphate + D-Glyceraldehyde  (cytosol)
   Genes: WP_091479357.1 or WP_091484579.1

2. L-rhamnose transport via proton symport
   H+ [extracellular space] + L-Rhamnose [extracellular space] => H+ [cytosol] + L-Rhamnose [cytosol]

3. D sorbitol dehydrogenase  D fructose producing, EC 1.1.1.15
   NAD+ + D-Sorbitol => D-Fructose + H+ + NADH  (cytosol)
   Genes: WP_091484588.1

Genes: WP_091479357.1, WP_091484579.1, WP_091484588.1

Subsystem: Fructose and mannose metabolism